Organism: Parvibium lacunae. Proteins placed by automatic annotation (unreviewed entries).

Member: glycine hydroxymethyltransferase (EC 2.1.2.1). Genes: glyA (DU000_10535, A0A368KZP6)
  (6R)-5,10-methylene-5,6,7,8-tetrahydrofolate + glycine + H2O = (6S)-5,6,7,8-tetrahydrofolate + L-serine [RHEA:15481]
Member: methylenetetrahydrofolate reductase (NADH) (EC 1.5.1.54); methylenetetrahydrofolate reductase [NAD(P)H] (EC 1.5.1.20). Genes: metF (DU000_08735, A0A368L1Y9)
  (6S)-5-methyl-5,6,7,8-tetrahydrofolate + NAD(+) = (6R)-5,10-methylene-5,6,7,8-tetrahydrofolate + NADH + H(+) [RHEA:19821]
Member: methylenetetrahydrofolate dehydrogenase (NADP(+)) (EC 1.5.1.5); methenyltetrahydrofolate cyclohydrolase (EC 3.5.4.9). Genes: folD (DU000_01695, A0A368L8R9)
  (6R)-5,10-methylene-5,6,7,8-tetrahydrofolate + NADP(+) = (6R)-5,10-methenyltetrahydrofolate + NADPH [RHEA:22812]
  (6R)-5,10-methenyltetrahydrofolate + H2O = (6R)-10-formyltetrahydrofolate + H(+) [RHEA:23700]

Pathway: tetrahydrofolate interconversion (one-carbon metabolism) in Parvibium lacunae.
